Biosynthesis of various antibiotics - Skermanella cutis
KEGG pathway skt00998
Organism: Skermanella cutis (Prokaryotes > Bacteria > Alphaproteobacteria > Skermanella)
Genes are placed on KEGG's reference pathway by orthology. The organism may not use every step.
Class: Metabolism > Biosynthesis of other secondary metabolites

Reactions:
- Anthraniloyl-CoA => 2-Methylquinolin-4-ol. Anthraniloyl-CoA + 2 Malonyl-CoA <=> 2-Methylquinolin-4-ol + 3 CO2 + 3 CoA (R12049, EC 2.3.1.-). Catalysed by acyl carrier protein: IGS68_18490, IGS68_29645, IGS68_33090.
- L-Dihydroanticapsin => L-Anticapsin. L-Dihydroanticapsin + NAD+ <=> L-Anticapsin + NADH + H+ (R10917, EC 1.1.1.385). Catalysed by dihydroanticapsin dehydrogenase: IGS68_30855.
